One subsystem of EMBL GEMs Pseudovibrio axinellae DSM 24994, a genome-scale metabolic model of Pseudovibrio axinellae DSM 24994: 5 reactions and 9 genes.
The model file names no subsystems; reactions are grouped by the subsystem or pathway that their identifiers have in BiGG, VMH, KEGG or MetaCyc, so a group may be only a fragment of its pathway.

- L-Alanine <-> D-Alanine in the cytosol. Alanine racemase (EC 5.1.1.1), encoded by WP_068009488.1.
- 2-Oxoglutarate + L-Alanine <-> L-Glutamate + Pyruvate in the cytosol. L-alanine transaminase (EC 2.6.1.2), encoded by WP_068004191.1 or WP_074882044.1.
- 2-Oxoglutarate + L-Aspartate <-> L-Glutamate + Oxaloacetate in the cytosol. Aspartate transaminase (EC 2.6.1.1), encoded by WP_068000984.1 or WP_068002643.1 or WP_068002956.1 or WP_068004191.1 or WP_068005310.1.
- L-Asparagine + H2O -> L-Aspartate + Ammonium in the cytosol. L-asparaginase (EC 3.5.1.38), encoded by WP_068006908.1.
- L-Aspartate + H2O + O2 -> Hydrogen peroxide + Ammonium + Oxaloacetate in the cytosol. L-aspartate oxidase (EC 1.4.3.2), encoded by WP_068006006.1.

Subsystem: Alanine and Aspartate Metabolism